External stimuli response > gravity > sensing and signalling > transcription factor (SCR)
Sequoiadendron giganteum, MapMan bin assignment (PLAZA 5.0)

Identifier: 26.3.1.5
Parent bin: External stimuli response > gravity > sensing and signalling

Genes assigned to this bin (2):
- SEGI_11292
- SEGI_13525
